Organism: Musa acuminata
Source: MapMan bin assignment (PLAZA 5.0)

Genes assigned to this bin (21):
Ma10_g10610, Ma04_g08910, Ma05_g21630, Ma02_g07450, Ma02_g16850, Ma04_g25050, Ma10_g11870, Ma04_g21820, Ma07_g04260, Ma07_g04250, Ma08_g00860, Ma06_g37840, Ma06_g18200, Ma03_g28220, Ma09_g19920, Ma01_g22730, Ma05_g27530, Ma04_g16900, Ma04_g32520, Ma06_g25250, Ma02_g15720

MapMan bin: Protein modification > phosphorylation > TKL protein kinase superfamily > LRR-X protein kinase families > protein kinase (LRR-Xb)
Identifier: 18.4.1.10.2
Parent bin: Protein modification > phosphorylation > TKL protein kinase superfamily > LRR-X protein kinase families
